Organism: Oryza meridionalis
Source: PlantRegMap (part 5 of 5)
Method: promoter scan with the factor's binding motif, no further support

Genes with the motif in their promoter, continued:
OMERI09G07480, OMERI09G07580, OMERI09G07590, OMERI09G07720, OMERI09G07730, OMERI09G07760, OMERI09G07770, OMERI09G07790, OMERI09G07800, OMERI09G07820, OMERI09G07850, OMERI09G07890, OMERI09G07900, OMERI09G07930, OMERI09G07940, OMERI09G07970, OMERI09G07980, OMERI09G07990, OMERI09G08030, OMERI09G08100, OMERI09G08110, OMERI09G08130, OMERI09G08180, OMERI09G08240, OMERI09G08260,
OMERI09G08280, OMERI09G08300, OMERI09G08370, OMERI09G08410, OMERI09G08430, OMERI09G08470, OMERI09G08490, OMERI09G08540, OMERI09G08550, OMERI09G08610, OMERI09G08650, OMERI09G08670, OMERI09G08710, OMERI09G08730, OMERI09G08740, OMERI09G08750, OMERI09G08780, OMERI09G08830, OMERI09G08900, OMERI09G08920, OMERI09G08930, OMERI09G08940, OMERI09G08950, OMERI09G08960, OMERI09G08990,
OMERI09G09000, OMERI09G09010, OMERI09G09030, OMERI09G09050, OMERI09G09080, OMERI09G09110, OMERI09G09120, OMERI09G09130, OMERI09G09140, OMERI09G09150, OMERI09G09220, OMERI09G09230, OMERI09G09240, OMERI09G09340, OMERI09G09360, OMERI09G09390, OMERI09G09440, OMERI09G09450, OMERI09G09480, OMERI09G09500, OMERI09G09540, OMERI09G09580, OMERI09G09590, OMERI09G09600, OMERI09G09610,
OMERI09G09620, OMERI09G09630, OMERI09G09680, OMERI09G09700, OMERI09G09710, OMERI09G09740, OMERI09G09750, OMERI09G09760, OMERI09G09770, OMERI09G09780, OMERI09G09820, OMERI09G09970, OMERI09G10030, OMERI09G10040, OMERI09G10070, OMERI09G10090, OMERI09G10110, OMERI09G10150, OMERI09G10190, OMERI09G10200, OMERI09G10220, OMERI09G10230, OMERI09G10260, OMERI09G10280, OMERI09G10290,
OMERI09G10320, OMERI09G10330, OMERI09G10440, OMERI09G10450, OMERI09G10520, OMERI09G10580, OMERI09G10590, OMERI09G10600, OMERI09G10620, OMERI09G10630, OMERI09G10650, OMERI09G10660, OMERI09G10670, OMERI09G10730, OMERI09G10740, OMERI09G10770, OMERI09G10780, OMERI09G10790, OMERI09G10800, OMERI09G10810, OMERI09G10890, OMERI09G10900, OMERI09G10910, OMERI09G10920, OMERI09G11010,
OMERI09G11040, OMERI09G11060, OMERI09G11070, OMERI09G11180, OMERI09G11210, OMERI09G11250, OMERI09G11260, OMERI09G11270, OMERI09G11300, OMERI09G11320, OMERI09G11350, OMERI09G11360, OMERI09G11370, OMERI09G11390, OMERI09G11410, OMERI09G11420, OMERI09G11460, OMERI09G11480, OMERI09G11510, OMERI09G11520, OMERI09G11530, OMERI09G11540, OMERI09G11580, OMERI09G11590, OMERI09G11610,
OMERI09G11640, OMERI09G11650, OMERI09G11660, OMERI09G11680, OMERI09G11720, OMERI09G11730, OMERI09G11800, OMERI09G11880, OMERI09G11950, OMERI09G12010, OMERI09G12020, OMERI09G12040, OMERI09G12070, OMERI09G12080, OMERI09G12090, OMERI09G12120, OMERI09G12130, OMERI09G12140, OMERI09G12150, OMERI09G12190, OMERI09G12220, OMERI09G12340, OMERI09G12370, OMERI09G12390, OMERI09G12410,
OMERI09G12420, OMERI09G12430, OMERI09G12470, OMERI09G12510, OMERI09G12520, OMERI09G12560, OMERI09G12580, OMERI09G12590, OMERI09G12620, OMERI09G12640, OMERI09G12690, OMERI09G12700, OMERI09G12740, OMERI09G12770, OMERI09G12780, OMERI09G12790, OMERI09G12830, OMERI09G12840, OMERI09G12860, OMERI09G12870, OMERI09G12880, OMERI09G12900, OMERI09G12910, OMERI09G12930, OMERI09G12970,
OMERI09G12990, OMERI09G13040, OMERI09G13060, OMERI09G13090, OMERI09G13100, OMERI09G13180, OMERI09G13200, OMERI09G13210, OMERI09G13220, OMERI09G13280, OMERI09G13290, OMERI09G13330, OMERI09G13400, OMERI09G13460, OMERI09G13470, OMERI09G13490, OMERI09G13520, OMERI09G13530, OMERI09G13540, OMERI09G13560, OMERI09G13580, OMERI09G13610, OMERI09G13660, OMERI09G13680, OMERI09G13710,
OMERI09G13740, OMERI09G13750, OMERI09G13790, OMERI09G13840, OMERI09G13920, OMERI09G13990, OMERI09G14000, OMERI09G14020, OMERI09G14060, OMERI09G14070, OMERI09G14130, OMERI09G14180, OMERI09G14210, OMERI09G14260, OMERI09G14270, OMERI09G14280, OMERI09G14290, OMERI09G14300, OMERI09G14320, OMERI09G14330, OMERI09G14350, OMERI09G14360, OMERI09G14370, OMERI09G14380, OMERI09G14410,
OMERI09G14420, OMERI09G14490, OMERI09G14510, OMERI09G14570, OMERI09G14580, OMERI09G14690, OMERI09G14710, OMERI09G14730, OMERI09G14760, OMERI09G14810, OMERI09G14820, OMERI09G14840, OMERI09G14860, OMERI09G14900, OMERI09G14920, OMERI09G15050, OMERI09G15140, OMERI10G00050, OMERI10G00080, OMERI10G00160, OMERI10G00200, OMERI10G00210, OMERI10G00270, OMERI10G00320, OMERI10G00360,
OMERI10G00370, OMERI10G00430, OMERI10G00440, OMERI10G00660, OMERI10G00690, OMERI10G00730, OMERI10G00740, OMERI10G00770, OMERI10G00820, OMERI10G00850, OMERI10G00890, OMERI10G00940, OMERI10G00980, OMERI10G01180, OMERI10G01210, OMERI10G01230, OMERI10G01440, OMERI10G01450, OMERI10G01510, OMERI10G01580, OMERI10G01690, OMERI10G01700, OMERI10G01730, OMERI10G01760, OMERI10G01810,
OMERI10G01840, OMERI10G01850, OMERI10G01860, OMERI10G01870, OMERI10G01890, OMERI10G01900, OMERI10G01950, OMERI10G01970, OMERI10G02020, OMERI10G02120, OMERI10G02140, OMERI10G02150, OMERI10G02240, OMERI10G02250, OMERI10G02260, OMERI10G02270, OMERI10G02290, OMERI10G02330, OMERI10G02340, OMERI10G02350, OMERI10G02360, OMERI10G02380, OMERI10G02420, OMERI10G02430, OMERI10G02450,
OMERI10G02460, OMERI10G02740, OMERI10G02750, OMERI10G02780, OMERI10G02840, OMERI10G02860, OMERI10G02870, OMERI10G02900, OMERI10G02910, OMERI10G02930, OMERI10G02950, OMERI10G02960, OMERI10G03040, OMERI10G03060, OMERI10G03070, OMERI10G03100, OMERI10G03210, OMERI10G03220, OMERI10G03260, OMERI10G03270, OMERI10G03330, OMERI10G03340, OMERI10G03400, OMERI10G03420, OMERI10G03490,
OMERI10G03520, OMERI10G03560, OMERI10G03590, OMERI10G03630, OMERI10G03640, OMERI10G03740, OMERI10G03820, OMERI10G03830, OMERI10G03860, OMERI10G03940, OMERI10G03950, OMERI10G03960, OMERI10G03980, OMERI10G03990, OMERI10G04010, OMERI10G04030, OMERI10G04040, OMERI10G04050, OMERI10G04060, OMERI10G04070, OMERI10G04100, OMERI10G04190, OMERI10G04210, OMERI10G04280, OMERI10G04290,
OMERI10G04320, OMERI10G04390, OMERI10G04470, OMERI10G04480, OMERI10G04540, OMERI10G04580, OMERI10G04760, OMERI10G04810, OMERI10G04830, OMERI10G04930, OMERI10G04970, OMERI10G04990, OMERI10G05030, OMERI10G05110, OMERI10G05170, OMERI10G05180, OMERI10G05280, OMERI10G05300, OMERI10G05330, OMERI10G05370, OMERI10G05440, OMERI10G05470, OMERI10G05480, OMERI10G05540, OMERI10G05560,
OMERI10G05580, OMERI10G05590, OMERI10G05610, OMERI10G05760, OMERI10G05820, OMERI10G05870, OMERI10G05890, OMERI10G05900, OMERI10G05910, OMERI10G05940, OMERI10G05980, OMERI10G06000, OMERI10G06010, OMERI10G06060, OMERI10G06070, OMERI10G06090, OMERI10G06170, OMERI10G06200, OMERI10G06220, OMERI10G06260, OMERI10G06270, OMERI10G06280, OMERI10G06300, OMERI10G06320, OMERI10G06350,
OMERI10G06370, OMERI10G06380, OMERI10G06410, OMERI10G06470, OMERI10G06480, OMERI10G06530, OMERI10G06670, OMERI10G06690, OMERI10G06920, OMERI10G06970, OMERI10G06990, OMERI10G07000, OMERI10G07010, OMERI10G07030, OMERI10G07040, OMERI10G07050, OMERI10G07100, OMERI10G07120, OMERI10G07140, OMERI10G07150, OMERI10G07200, OMERI10G07210, OMERI10G07220, OMERI10G07230, OMERI10G07240,
OMERI10G07250, OMERI10G07270, OMERI10G07280, OMERI10G07290, OMERI10G07300, OMERI10G07370, OMERI10G07450, OMERI10G07460, OMERI10G07570, OMERI10G07600, OMERI10G07630, OMERI10G07640, OMERI10G07650, OMERI10G07690, OMERI10G07700, OMERI10G07740, OMERI10G07780, OMERI10G07820, OMERI10G07920, OMERI10G07930, OMERI10G07950, OMERI10G07970, OMERI10G08020, OMERI10G08040, OMERI10G08080,
OMERI10G08100, OMERI10G08200, OMERI10G08240, OMERI10G08270, OMERI10G08330, OMERI10G08420, OMERI10G08430, OMERI10G08450, OMERI10G08460, OMERI10G08500, OMERI10G08530, OMERI10G08540, OMERI10G08620, OMERI10G08650, OMERI10G08660, OMERI10G08690, OMERI10G08710, OMERI10G08730, OMERI10G08850, OMERI10G08900, OMERI10G08910, OMERI10G08950, OMERI10G09090, OMERI10G09130, OMERI10G09170,
OMERI10G09190, OMERI10G09200, OMERI10G09240, OMERI10G09270, OMERI10G09280, OMERI10G09290, OMERI10G09300, OMERI10G09310, OMERI10G09330, OMERI10G09340, OMERI10G09370, OMERI10G09380, OMERI10G09400, OMERI10G09430, OMERI10G09450, OMERI10G09530, OMERI10G09580, OMERI10G09600, OMERI10G09620, OMERI10G09820, OMERI10G09840, OMERI10G09850, OMERI10G10010, OMERI10G10040, OMERI10G10090,
OMERI10G10100, OMERI10G10130, OMERI10G10180, OMERI10G10200, OMERI10G10240, OMERI10G10260, OMERI10G10270, OMERI10G10280, OMERI10G10290, OMERI10G10370, OMERI10G10400, OMERI10G10530, OMERI10G10580, OMERI10G10590, OMERI10G10600, OMERI10G10620, OMERI10G10630, OMERI10G10650, OMERI10G10660, OMERI10G10680, OMERI10G10770, OMERI10G10790, OMERI10G10810, OMERI10G10830, OMERI10G10860,
OMERI10G10890, OMERI10G10920, OMERI10G10940, OMERI10G11010, OMERI10G11030, OMERI10G11090, OMERI10G11180, OMERI10G11190, OMERI10G11200, OMERI10G11210, OMERI10G11220, OMERI10G11240, OMERI10G11250, OMERI10G11360, OMERI10G11380, OMERI10G11390, OMERI10G11420, OMERI10G11430, OMERI10G11460, OMERI10G11540, OMERI10G11590, OMERI10G11600, OMERI10G11650, OMERI10G11670, OMERI10G11680,
OMERI10G11690, OMERI10G11700, OMERI10G11730, OMERI10G11750, OMERI10G11780, OMERI10G11810, OMERI10G11820, OMERI10G11870, OMERI10G11920, OMERI10G11930, OMERI10G11940, OMERI10G11970, OMERI10G11980, OMERI10G12000, OMERI10G12010, OMERI10G12030, OMERI10G12070, OMERI10G12080, OMERI10G12090, OMERI10G12110, OMERI10G12140, OMERI10G12150, OMERI10G12190, OMERI10G12240, OMERI10G12250,
OMERI10G12260, OMERI10G12270, OMERI10G12280, OMERI10G12320, OMERI10G12330, OMERI10G12350, OMERI10G12410, OMERI10G12420, OMERI10G12470, OMERI10G12500, OMERI10G12510, OMERI10G12530, OMERI10G12540, OMERI10G12550, OMERI10G12630, OMERI10G12710, OMERI10G12740, OMERI10G12760, OMERI10G12790, OMERI10G12800, OMERI10G12810, OMERI10G12820, OMERI10G12830, OMERI10G12860, OMERI10G12930,
OMERI10G12940, OMERI10G12950, OMERI10G12960, OMERI10G13000, OMERI10G13010, OMERI10G13040, OMERI10G13070, OMERI10G13100, OMERI10G13150, OMERI10G13200, OMERI10G13270, OMERI10G13280, OMERI10G13290, OMERI10G13300, OMERI10G13310, OMERI10G13390, OMERI10G13480, OMERI10G13520, OMERI10G13620, OMERI10G13670, OMERI10G13690, OMERI10G13700, OMERI10G13710, OMERI10G13720, OMERI10G13780,
OMERI10G13840, OMERI10G13910, OMERI10G13930, OMERI10G13940, OMERI10G13950, OMERI10G13980, OMERI10G13990, OMERI10G14020, OMERI10G14030, OMERI10G14040, OMERI10G14060, OMERI10G14090, OMERI10G14150, OMERI10G14200, OMERI10G14210, OMERI10G14220, OMERI10G14240, OMERI10G14250, OMERI10G14290, OMERI10G14300, OMERI10G14330, OMERI10G14340, OMERI10G14360, OMERI10G14370, OMERI10G14380,
OMERI10G14400, OMERI10G14410, OMERI10G14440, OMERI10G14450, OMERI10G14460, OMERI10G14480, OMERI10G14510, OMERI10G14530, OMERI10G14560, OMERI10G14630, OMERI10G14720, OMERI10G14750, OMERI10G14780, OMERI10G14790, OMERI10G14910, OMERI10G14950, OMERI10G14960, OMERI10G15000, OMERI10G15060, OMERI10G15090, OMERI10G15100, OMERI10G15110, OMERI10G15160, OMERI10G15180, OMERI10G15200,
OMERI10G15210, OMERI10G15250, OMERI11G00010, OMERI11G00030, OMERI11G00100, OMERI11G00150, OMERI11G00250, OMERI11G00260, OMERI11G00290, OMERI11G00300, OMERI11G00330, OMERI11G00350, OMERI11G00410, OMERI11G00450, OMERI11G00480, OMERI11G00490, OMERI11G00500, OMERI11G00510, OMERI11G00530, OMERI11G00550, OMERI11G00590, OMERI11G00640, OMERI11G00690, OMERI11G00750, OMERI11G00780,
OMERI11G00800, OMERI11G00880, OMERI11G00890, OMERI11G00910, OMERI11G00920, OMERI11G00930, OMERI11G00940, OMERI11G01030, OMERI11G01040, OMERI11G01050, OMERI11G01060, OMERI11G01070, OMERI11G01110, OMERI11G01120, OMERI11G01130, OMERI11G01140, OMERI11G01150, OMERI11G01200, OMERI11G01240, OMERI11G01250, OMERI11G01330, OMERI11G01370, OMERI11G01380, OMERI11G01390, OMERI11G01430,
OMERI11G01560, OMERI11G01580, OMERI11G01600, OMERI11G01670, OMERI11G01700, OMERI11G01720, OMERI11G01730, OMERI11G01740, OMERI11G01760, OMERI11G01770, OMERI11G01800, OMERI11G01900, OMERI11G01990, OMERI11G02040, OMERI11G02110, OMERI11G02130, OMERI11G02140, OMERI11G02220, OMERI11G02350, OMERI11G02400, OMERI11G02510, OMERI11G02520, OMERI11G02560, OMERI11G02570, OMERI11G02580,
OMERI11G02600, OMERI11G02610, OMERI11G02630, OMERI11G02660, OMERI11G02710, OMERI11G02720, OMERI11G02730, OMERI11G02740, OMERI11G02750, OMERI11G02760, OMERI11G02780, OMERI11G02860, OMERI11G02900, OMERI11G02940, OMERI11G02960, OMERI11G02970, OMERI11G03020, OMERI11G03060, OMERI11G03150, OMERI11G03210, OMERI11G03230, OMERI11G03240, OMERI11G03260, OMERI11G03280, OMERI11G03290,
OMERI11G03300, OMERI11G03340, OMERI11G03350, OMERI11G03360, OMERI11G03370, OMERI11G03380, OMERI11G03430, OMERI11G03460, OMERI11G03480, OMERI11G03500, OMERI11G03520, OMERI11G03630, OMERI11G03660, OMERI11G03670, OMERI11G03690, OMERI11G03730, OMERI11G03770, OMERI11G03810, OMERI11G03820, OMERI11G03830, OMERI11G03860, OMERI11G03880, OMERI11G03950, OMERI11G04150, OMERI11G04180,
OMERI11G04190, OMERI11G04260, OMERI11G04280, OMERI11G04300, OMERI11G04320, OMERI11G04390, OMERI11G04400, OMERI11G04410, OMERI11G04420, OMERI11G04430, OMERI11G04440, OMERI11G04470, OMERI11G04480, OMERI11G04500, OMERI11G04520, OMERI11G04600, OMERI11G04620, OMERI11G04640, OMERI11G04650, OMERI11G04680, OMERI11G04710, OMERI11G04720, OMERI11G04730, OMERI11G04740, OMERI11G04820,
OMERI11G04860, OMERI11G04900, OMERI11G05010, OMERI11G05040, OMERI11G05060, OMERI11G05070, OMERI11G05090, OMERI11G05100, OMERI11G05130, OMERI11G05190, OMERI11G05220, OMERI11G05240, OMERI11G05310, OMERI11G05320, OMERI11G05380, OMERI11G05400, OMERI11G05440, OMERI11G05630, OMERI11G05650, OMERI11G05660, OMERI11G05670, OMERI11G05680, OMERI11G05690, OMERI11G05760, OMERI11G05790,
OMERI11G05860, OMERI11G05970, OMERI11G05980, OMERI11G06000, OMERI11G06010, OMERI11G06110, OMERI11G06180, OMERI11G06330, OMERI11G06370, OMERI11G06400, OMERI11G06410, OMERI11G06430, OMERI11G06470, OMERI11G06560, OMERI11G06620, OMERI11G06700, OMERI11G06710, OMERI11G06760, OMERI11G06840, OMERI11G06860, OMERI11G06920, OMERI11G06930, OMERI11G06940, OMERI11G06950, OMERI11G06980,
OMERI11G07040, OMERI11G07050, OMERI11G07060, OMERI11G07080, OMERI11G07090, OMERI11G07130, OMERI11G07180, OMERI11G07190, OMERI11G07210, OMERI11G07220, OMERI11G07250, OMERI11G07320, OMERI11G07330, OMERI11G07370, OMERI11G07410, OMERI11G07420, OMERI11G07430, OMERI11G07440, OMERI11G07510, OMERI11G07590, OMERI11G07610, OMERI11G07620, OMERI11G07670, OMERI11G07740, OMERI11G07880,
OMERI11G07890, OMERI11G07900, OMERI11G07910, OMERI11G07930, OMERI11G07950, OMERI11G07970, OMERI11G07980, OMERI11G08010, OMERI11G08020, OMERI11G08060, OMERI11G08070, OMERI11G08220, OMERI11G08280, OMERI11G08380, OMERI11G08390, OMERI11G08440, OMERI11G08500, OMERI11G08580, OMERI11G08590, OMERI11G08650, OMERI11G08700, OMERI11G08730, OMERI11G08750, OMERI11G08760, OMERI11G08810,
OMERI11G08830, OMERI11G08840, OMERI11G08880, OMERI11G08890, OMERI11G08900, OMERI11G08930, OMERI11G08970, OMERI11G09000, OMERI11G09010, OMERI11G09060, OMERI11G09080, OMERI11G09210, OMERI11G09220, OMERI11G09250, OMERI11G09270, OMERI11G09410, OMERI11G09420, OMERI11G09480, OMERI11G09550, OMERI11G09560, OMERI11G09590, OMERI11G09610, OMERI11G09900, OMERI11G09910, OMERI11G10000,
OMERI11G10060, OMERI11G10110, OMERI11G10180, OMERI11G10240, OMERI11G10250, OMERI11G10320, OMERI11G10390, OMERI11G10400, OMERI11G10410, OMERI11G10420, OMERI11G10460, OMERI11G10470, OMERI11G10500, OMERI11G10530, OMERI11G10560, OMERI11G10570, OMERI11G10580, OMERI11G10600, OMERI11G10640, OMERI11G10670, OMERI11G10690, OMERI11G10700, OMERI11G10710, OMERI11G10780, OMERI11G10870,
OMERI11G10930, OMERI11G11040, OMERI11G11130, OMERI11G11180, OMERI11G11200, OMERI11G11250, OMERI11G11260, OMERI11G11370, OMERI11G11410, OMERI11G11430, OMERI11G11460, OMERI11G11470, OMERI11G11490, OMERI11G11520, OMERI11G11530, OMERI11G11540, OMERI11G11550, OMERI11G11610, OMERI11G11620, OMERI11G11660, OMERI11G11680, OMERI11G11750, OMERI11G11790, OMERI11G11840, OMERI11G11870,
OMERI11G11940, OMERI11G11990, OMERI11G12100, OMERI11G12120, OMERI11G12190, OMERI11G12200, OMERI11G12230, OMERI11G12280, OMERI11G12340, OMERI11G12350, OMERI11G12380, OMERI11G12490, OMERI11G12550, OMERI11G12560, OMERI11G12580, OMERI11G12650, OMERI11G12660, OMERI11G12670, OMERI11G12700, OMERI11G12730, OMERI11G12750, OMERI11G12820, OMERI11G12880, OMERI11G12900, OMERI11G12910,
OMERI11G12940, OMERI11G13000, OMERI11G13040, OMERI11G13100, OMERI11G13110, OMERI11G13160, OMERI11G13170, OMERI11G13210, OMERI11G13260, OMERI11G13270, OMERI11G13290, OMERI11G13370, OMERI11G13410, OMERI11G13460, OMERI11G13470, OMERI11G13490, OMERI11G13640, OMERI11G13650, OMERI11G13670, OMERI11G13700, OMERI11G13740, OMERI11G13790, OMERI11G13810, OMERI11G13870, OMERI11G13890,
OMERI11G13940, OMERI11G13950, OMERI11G13960, OMERI11G14020, OMERI11G14090, OMERI11G14110, OMERI11G14190, OMERI11G14230, OMERI11G14240, OMERI11G14290, OMERI11G14320, OMERI11G14330, OMERI11G14350, OMERI11G14360, OMERI11G14370, OMERI11G14440, OMERI11G14450, OMERI11G14480, OMERI11G14490, OMERI11G14530, OMERI11G14540, OMERI11G14550, OMERI11G14580, OMERI11G14600, OMERI11G14660,
OMERI11G14670, OMERI11G14680, OMERI11G14700, OMERI11G14710, OMERI11G14730, OMERI11G14750, OMERI11G14770, OMERI11G14800, OMERI11G14820, OMERI11G14830, OMERI11G14840, OMERI11G14870, OMERI11G15050, OMERI11G15120, OMERI11G15130, OMERI11G15170, OMERI11G15180, OMERI11G15190, OMERI11G15200, OMERI11G15260, OMERI11G15280, OMERI11G15290, OMERI11G15320, OMERI11G15390, OMERI11G15450,
OMERI11G15480, OMERI11G15490, OMERI11G15520, OMERI11G15530, OMERI11G15540, OMERI11G15570, OMERI11G15580, OMERI11G15660, OMERI11G15670, OMERI11G15700, OMERI11G15710, OMERI11G15720, OMERI11G15760, OMERI11G15790, OMERI11G15810, OMERI11G15860, OMERI11G15900, OMERI11G15910, OMERI11G15920, OMERI11G15940, OMERI11G15950, OMERI11G15970, OMERI11G16040, OMERI11G16070, OMERI11G16090,
OMERI11G16180, OMERI11G16190, OMERI11G16220, OMERI11G16240, OMERI11G16270, OMERI11G16310, OMERI11G16330, OMERI11G16360, OMERI11G16380, OMERI11G16450, OMERI11G16490, OMERI11G16530, OMERI11G16540, OMERI11G16550, OMERI11G16580, OMERI11G16610, OMERI11G16640, OMERI11G16650, OMERI11G16680, OMERI11G16710, OMERI11G16720, OMERI11G16790, OMERI11G16870, OMERI11G16880, OMERI11G16940,
OMERI11G16950, OMERI11G16980, OMERI11G17000, OMERI11G17050, OMERI11G17090, OMERI11G17130, OMERI11G17140, OMERI11G17220, OMERI11G17230, OMERI11G17310, OMERI11G17320, OMERI11G17330, OMERI11G17350, OMERI11G17390, OMERI11G17420, OMERI11G17430, OMERI11G17490, OMERI11G17580, OMERI11G17600, OMERI11G17740, OMERI11G17780, OMERI11G17840, OMERI11G17880, OMERI11G17960, OMERI11G17970,
OMERI11G18000, OMERI11G18050, OMERI11G18070, OMERI11G18290, OMERI11G18460, OMERI11G18500, OMERI11G18590, OMERI11G18670, OMERI11G18690, OMERI11G18780, OMERI11G18790, OMERI11G18840, OMERI11G18870, OMERI11G18890, OMERI11G18940, OMERI11G19000, OMERI11G19010, OMERI11G19020, OMERI11G19110, OMERI11G19120, OMERI11G19330, OMERI11G19350, OMERI11G19450, OMERI11G19530, OMERI12G00050,
OMERI12G00070, OMERI12G00190, OMERI12G00200, OMERI12G00340, OMERI12G00370, OMERI12G00420, OMERI12G00430, OMERI12G00440, OMERI12G00460, OMERI12G00540, OMERI12G00560, OMERI12G00570, OMERI12G00590, OMERI12G00640, OMERI12G00660, OMERI12G00690, OMERI12G00760, OMERI12G00770, OMERI12G00840, OMERI12G00880, OMERI12G00900, OMERI12G00910, OMERI12G00960, OMERI12G00970, OMERI12G00990,
OMERI12G01000, OMERI12G01030, OMERI12G01040, OMERI12G01100, OMERI12G01110, OMERI12G01140, OMERI12G01150, OMERI12G01160, OMERI12G01260, OMERI12G01320, OMERI12G01330, OMERI12G01370, OMERI12G01390, OMERI12G01430, OMERI12G01470, OMERI12G01510, OMERI12G01620, OMERI12G01630, OMERI12G01640, OMERI12G01650, OMERI12G01670, OMERI12G01690, OMERI12G01700, OMERI12G01750, OMERI12G01760,
OMERI12G01770, OMERI12G01780, OMERI12G01810, OMERI12G01830, OMERI12G01850, OMERI12G01860, OMERI12G01870, OMERI12G01880, OMERI12G01890, OMERI12G01920, OMERI12G01950, OMERI12G02030, OMERI12G02050, OMERI12G02070, OMERI12G02110, OMERI12G02140, OMERI12G02180, OMERI12G02300, OMERI12G02320, OMERI12G02330, OMERI12G02500, OMERI12G02520, OMERI12G02570, OMERI12G02590, OMERI12G02660,
OMERI12G02680, OMERI12G02690, OMERI12G02700, OMERI12G02830, OMERI12G02840, OMERI12G02850, OMERI12G02870, OMERI12G02900, OMERI12G02910, OMERI12G02920, OMERI12G02950, OMERI12G03000, OMERI12G03040, OMERI12G03200, OMERI12G03240, OMERI12G03260, OMERI12G03300, OMERI12G03310, OMERI12G03350, OMERI12G03360, OMERI12G03370, OMERI12G03510, OMERI12G03530, OMERI12G03690, OMERI12G03810,
OMERI12G03900, OMERI12G03980, OMERI12G04000, OMERI12G04120, OMERI12G04130, OMERI12G04140, OMERI12G04170, OMERI12G04220, OMERI12G04250, OMERI12G04420, OMERI12G04460, OMERI12G04470, OMERI12G04510, OMERI12G04530, OMERI12G04540, OMERI12G04550, OMERI12G04600, OMERI12G04620, OMERI12G04630, OMERI12G04680, OMERI12G04700, OMERI12G04720, OMERI12G04770, OMERI12G04780, OMERI12G04790,
OMERI12G04800, OMERI12G04830, OMERI12G04880, OMERI12G04940, OMERI12G04950, OMERI12G05100, OMERI12G05110, OMERI12G05120, OMERI12G05130, OMERI12G05140, OMERI12G05160, OMERI12G05180, OMERI12G05190, OMERI12G05270, OMERI12G05300, OMERI12G05340, OMERI12G05400, OMERI12G05450, OMERI12G05490, OMERI12G05500, OMERI12G05510, OMERI12G05530, OMERI12G05610, OMERI12G05670, OMERI12G05680,
OMERI12G05760, OMERI12G05780, OMERI12G05790, OMERI12G05800, OMERI12G05810, OMERI12G05830, OMERI12G05840, OMERI12G05910, OMERI12G05950, OMERI12G06000, OMERI12G06060, OMERI12G06100, OMERI12G06160, OMERI12G06180, OMERI12G06310, OMERI12G06320, OMERI12G06380, OMERI12G06390, OMERI12G06540, OMERI12G06570, OMERI12G06590, OMERI12G06610, OMERI12G06620, OMERI12G06710, OMERI12G06720,
OMERI12G06760, OMERI12G06780, OMERI12G06830, OMERI12G06940, OMERI12G06990, OMERI12G07000, OMERI12G07060, OMERI12G07080, OMERI12G07150, OMERI12G07160, OMERI12G07270, OMERI12G07280, OMERI12G07330, OMERI12G07400, OMERI12G07410, OMERI12G07460, OMERI12G07470, OMERI12G07520, OMERI12G07530, OMERI12G07540, OMERI12G07610, OMERI12G07650, OMERI12G07660, OMERI12G07670, OMERI12G07740,
OMERI12G07780, OMERI12G07790, OMERI12G07830, OMERI12G07960, OMERI12G08010, OMERI12G08020, OMERI12G08040, OMERI12G08170, OMERI12G08180, OMERI12G08190, OMERI12G08200, OMERI12G08220, OMERI12G08240, OMERI12G08260, OMERI12G08310, OMERI12G08360, OMERI12G08380, OMERI12G08400, OMERI12G08450, OMERI12G08530, OMERI12G08640, OMERI12G08690, OMERI12G08760, OMERI12G08770, OMERI12G08850,
OMERI12G08880, OMERI12G08890, OMERI12G08920, OMERI12G08930, OMERI12G08940, OMERI12G09040, OMERI12G09090, OMERI12G09140, OMERI12G09200, OMERI12G09250, OMERI12G09260, OMERI12G09290, OMERI12G09310, OMERI12G09340, OMERI12G09400, OMERI12G09440, OMERI12G09490, OMERI12G09520, OMERI12G09620, OMERI12G09680, OMERI12G09750, OMERI12G09780, OMERI12G09790, OMERI12G09900, OMERI12G09910,
OMERI12G09960, OMERI12G09970, OMERI12G09980, OMERI12G09990, OMERI12G10040, OMERI12G10060, OMERI12G10080, OMERI12G10100, OMERI12G10110, OMERI12G10140, OMERI12G10150, OMERI12G10160, OMERI12G10190, OMERI12G10210, OMERI12G10230, OMERI12G10270, OMERI12G10300, OMERI12G10350, OMERI12G10370, OMERI12G10380, OMERI12G10400, OMERI12G10420, OMERI12G10430, OMERI12G10450, OMERI12G10570,
OMERI12G10600, OMERI12G10610, OMERI12G10620, OMERI12G10630, OMERI12G10640, OMERI12G10660, OMERI12G10680, OMERI12G10700, OMERI12G10740, OMERI12G10770, OMERI12G10800, OMERI12G10810, OMERI12G10870, OMERI12G10930, OMERI12G10950, OMERI12G11010, OMERI12G11040, OMERI12G11100, OMERI12G11120, OMERI12G11130, OMERI12G11140, OMERI12G11150, OMERI12G11170, OMERI12G11220, OMERI12G11250,
OMERI12G11260, OMERI12G11280, OMERI12G11290, OMERI12G11310, OMERI12G11390, OMERI12G11420, OMERI12G11430, OMERI12G11500, OMERI12G11520, OMERI12G11530, OMERI12G11550, OMERI12G11580, OMERI12G11590, OMERI12G11600, OMERI12G11610, OMERI12G11620, OMERI12G11640, OMERI12G11660, OMERI12G11670, OMERI12G11690, OMERI12G11730, OMERI12G11750, OMERI12G11840, OMERI12G11890, OMERI12G11920,
OMERI12G11970, OMERI12G11980, OMERI12G12000, OMERI12G12040, OMERI12G12050, OMERI12G12070, OMERI12G12120, OMERI12G12140, OMERI12G12150, OMERI12G12180, OMERI12G12210, OMERI12G12220, OMERI12G12240, OMERI12G12250, OMERI12G12330, OMERI12G12340, OMERI12G12360, OMERI12G12370, OMERI12G12440, OMERI12G12460, OMERI12G12490, OMERI12G12550, OMERI12G12560, OMERI12G12570, OMERI12G12600,
OMERI12G12620, OMERI12G12630, OMERI12G12650, OMERI12G12660, OMERI12G12670, OMERI12G12710, OMERI12G12750, OMERI12G12780, OMERI12G12790, OMERI12G12800, OMERI12G12810, OMERI12G12830, OMERI12G12840, OMERI12G12880, OMERI12G12920, OMERI12G12930, OMERI12G12990, OMERI12G13000, OMERI12G13010, OMERI12G13020, OMERI12G13030, OMERI12G13050, OMERI12G13070, OMERI12G13080, OMERI12G13090,
OMERI12G13110, OMERI12G13120, OMERI12G13130, OMERI12G13140, OMERI12G13170, OMERI12G13190, OMERI12G13200, OMERI12G13220, OMERI12G13240, OMERI12G13250, OMERI12G13270, OMERI12G13280, OMERI12G13330, OMERI12G13340, OMERI12G13360, OMERI12G13370, OMERI12G13390, OMERI12G13410, OMERI12G13430, OMERI12G13450, OMERI12G13510, OMERI12G13630, OMERI12G13640, OMERI12G13680, OMERI12G13690,
OMERI12G13700, OMERI12G13760, OMERI12G13770, OMERI12G13800, OMERI12G13820, OMERI12G13830, OMERI12G13860, OMERI12G13900, OMERI12G13930, OMERI12G13950, OMERI12G13980, OMERI12G13990, OMERI12G14010, OMERI12G14020, OMERI12G14050, OMERI12G14180, OMERI12G14320, OMERI12G14360, OMERI12G14370, OMERI12G14410, OMERI12G14420, OMERI12G14430, OMERI12G14460, OMERI12G14540, OMERI12G14550,
OMERI12G14620, OMERI12G14630, OMERI12G14640, OMERI12G14670, OMERI12G14730, OMERI12G14770, OMERI12G14820, OMERI12G14840, OMERI12G14850, OMERI12G14860, OMERI12G14870, OMERI12G14890, OMERI12G14920, OMERI12G14930, OMERI12G14970, OMERI12G14980, OMERI12G15000, OMERI12G15010, OMERI12G15020, OMERI12G15040, OMERI12G15070, OMERI12G15120, OMERI12G15130, PFK, PFP-ALPHA,
PFP-BETA, PURA, RBCS, TRNA_100, TRNA_106, TRNA_115, TRNA_119, TRNA_137, TRNA_156, TRNA_18, TRNA_182, TRNA_184, TRNA_191, TRNA_217, TRNA_225, TRNA_243, TRNA_245, TRNA_25, TRNA_256, TRNA_265, TRNA_268, TRNA_271, TRNA_272, TRNA_295, TRNA_302,
TRNA_315, TRNA_352, TRNA_354, TRNA_366, TRNA_382, TRNA_388, TRNA_393, TRNA_394, TRNA_396, TRNA_409, TRNA_414, TRNA_415, TRNA_417, TRNA_423, TRNA_427, TRNA_466, TRNA_469, TRNA_479, TRNA_488, TRNA_504, TRNA_518, TRNA_527, TRNA_539, TRNA_556, TRNA_78,
TRNA_81, TRNA_87, TRNA_96, TRNA_97

Regulon: OMERI07G22420 targets
